Pyridoxine 5'-phosphate biosynthesis in Paraburkholderia lycopersici

Class: Cofactor biosynthesis. Proteins placed by automatic annotation (unreviewed entries).

Sub-pathway: pyridoxine 5'-phosphate from D-erythrose 4-phosphate
Step 3 of 5: phosphoserine transaminase (EC 2.6.1.52). Genes: serC (SAMN05421548_13023, A0A1G6ZE39)
  O-phospho-L-serine + 2-oxoglutarate = 3-phosphooxypyruvate + L-glutamate [RHEA:14329]
  4-(phosphooxy)-L-threonine + 2-oxoglutarate = (R)-3-hydroxy-2-oxo-4-phosphooxybutanoate + L-glutamate [RHEA:16573]
Step 4 of 5: 4-hydroxythreonine-4-phosphate dehydrogenase (EC 1.1.1.262). Genes: pdxA (SAMN05421548_12663, A0A1G6XXB4)
  4-(phosphooxy)-L-threonine + NAD(+) = 3-amino-2-oxopropyl phosphate + CO2 + NADH [RHEA:32275]
Step 5 of 5: pyridoxine 5'-phosphate synthase (EC 2.6.99.2). Genes: pdxJ (SAMN05421548_12187, A0A1G6VRB5)
  3-amino-2-oxopropyl phosphate + 1-deoxy-D-xylulose 5-phosphate = pyridoxine 5'-phosphate + phosphate + 2 H2O + H(+) [RHEA:15265]
